Organism: Fragaria vesca
Source: PlantRegMap (part 3 of 3)
Method: promoter scan with the factor's binding motif, no further support

Genes with the motif in their promoter, continued:
gene15996-v1.0-hybrid gene26532-v1.0-hybrid gene15931-v1.0-hybrid gene18779-v1.0-hybrid gene13010-v1.0-hybrid gene34967-v1.0-hybrid gene27189-v1.0-hybrid gene15169-v1.0-hybrid gene21391-v1.0-hybrid gene06054-v1.0-hybrid gene23314-v1.0-hybrid gene21261-v1.0-hybrid gene28913-v1.0-hybrid gene24580-v1.0-hybrid gene03675-v1.0-hybrid gene22859-v1.0-hybrid gene07708-v1.0-hybrid gene02218-v1.0-hybrid gene01201-v1.0-hybrid gene16014-v1.0-hybrid gene15115-v1.0-hybrid gene13404-v1.0-hybrid gene01451-v1.0-hybrid gene04869-v1.0-hybrid gene31228-v1.0-hybrid
gene15290-v1.0-hybrid gene01624-v1.0-hybrid gene32206-v1.0-hybrid gene03169-v1.0-hybrid gene03467-v1.0-hybrid gene31425-v1.0-hybrid gene34376-v1.0-hybrid gene07707-v1.0-hybrid gene14262-v1.0-hybrid gene13778-v1.0-hybrid gene08329-v1.0-hybrid gene23367-v1.0-hybrid gene13952-v1.0-hybrid gene18125-v1.0-hybrid gene11848-v1.0-hybrid gene29766-v1.0-hybrid gene01027-v1.0-hybrid gene06514-v1.0-hybrid gene17196-v1.0-hybrid gene21068-v1.0-hybrid gene08016-v1.0-hybrid gene30922-v1.0-hybrid gene28103-v1.0-hybrid gene25152-v1.0-hybrid gene17742-v1.0-hybrid
gene28849-v1.0-hybrid gene32107-v1.0-hybrid gene19657-v1.0-hybrid gene16911-v1.0-hybrid gene04272-v1.0-hybrid gene00965-v1.0-hybrid gene01726-v1.0-hybrid gene25716-v1.0-hybrid gene27617-v1.0-hybrid gene14317-v1.0-hybrid gene32081-v1.0-hybrid gene25488-v1.0-hybrid gene11541-v1.0-hybrid gene08502-v1.0-hybrid gene03423-v1.0-hybrid gene31212-v1.0-hybrid gene00209-v1.0-hybrid gene27172-v1.0-hybrid gene25193-v1.0-hybrid gene01236-v1.0-hybrid gene02402-v1.0-hybrid gene06101-v1.0-hybrid gene25526-v1.0-hybrid gene00578-v1.0-hybrid gene01473-v1.0-hybrid
gene06511-v1.0-hybrid gene05094-v1.0-hybrid gene15356-v1.0-hybrid gene01723-v1.0-hybrid gene25093-v1.0-hybrid gene21252-v1.0-hybrid gene08273-v1.0-hybrid gene24110-v1.0-hybrid gene03873-v1.0-hybrid gene20949-v1.0-hybrid gene15691-v1.0-hybrid gene00158-v1.0-hybrid gene27252-v1.0-hybrid gene13543-v1.0-hybrid gene06160-v1.0-hybrid gene18202-v1.0-hybrid gene17128-v1.0-hybrid gene31176-v1.0-hybrid gene03915-v1.0-hybrid gene23585-v1.0-hybrid gene18332-v1.0-hybrid gene13528-v1.0-hybrid gene06319-v1.0-hybrid gene32405-v1.0-hybrid gene09336-v1.0-hybrid
gene03788-v1.0-hybrid gene14456-v1.0-hybrid gene13173-v1.0-hybrid gene23997-v1.0-hybrid gene32065-v1.0-hybrid gene10009-v1.0-hybrid gene27076-v1.0-hybrid gene21361-v1.0-hybrid gene31177-v1.0-hybrid gene07442-v1.0-hybrid gene06497-v1.0-hybrid gene03061-v1.0-hybrid gene17087-v1.0-hybrid gene33881-v1.0-hybrid gene25736-v1.0-hybrid gene07377-v1.0-hybrid gene02142-v1.0-hybrid gene14247-v1.0-hybrid gene10062-v1.0-hybrid gene06801-v1.0-hybrid gene11212-v1.0-hybrid gene00974-v1.0-hybrid gene32408-v1.0-hybrid gene04910-v1.0-hybrid gene11861-v1.0-hybrid
gene28723-v1.0-hybrid gene18665-v1.0-hybrid gene25101-v1.0-hybrid gene00903-v1.0-hybrid gene25709-v1.0-hybrid gene09171-v1.0-hybrid gene17027-v1.0-hybrid gene01280-v1.0-hybrid gene31455-v1.0-hybrid gene22632-v1.0-hybrid gene01326-v1.0-hybrid gene00521-v1.0-hybrid gene19968-v1.0-hybrid gene09187-v1.0-hybrid gene07622-v1.0-hybrid gene15366-v1.0-hybrid gene28001-v1.0-hybrid gene11257-v1.0-hybrid gene01920-v1.0-hybrid gene16609-v1.0-hybrid gene32233-v1.0-hybrid gene34217-v1.0-hybrid gene12365-v1.0-hybrid gene22465-v1.0-hybrid gene12507-v1.0-hybrid
gene12374-v1.0-hybrid gene01919-v1.0-hybrid gene01930-v1.0-hybrid gene30006-v1.0-hybrid gene17162-v1.0-hybrid gene02294-v1.0-hybrid gene07072-v1.0-hybrid gene22952-v1.0-hybrid gene22449-v1.0-hybrid gene18420-v1.0-hybrid gene32693-v1.0-hybrid gene29631-v1.0-hybrid gene10406-v1.0-hybrid gene22555-v1.0-hybrid gene23561-v1.0-hybrid gene06803-v1.0-hybrid gene22575-v1.0-hybrid gene19431-v1.0-hybrid gene22445-v1.0-hybrid gene13371-v1.0-hybrid gene04249-v1.0-hybrid gene12630-v1.0-hybrid gene08162-v1.0-hybrid gene09255-v1.0-hybrid gene34885-v1.0-hybrid
gene21859-v1.0-hybrid gene27926-v1.0-hybrid gene16558-v1.0-hybrid gene04335-v1.0-hybrid gene28150-v1.0-hybrid gene07403-v1.0-hybrid gene00560-v1.0-hybrid gene06792-v1.0-hybrid gene07929-v1.0-hybrid gene16621-v1.0-hybrid gene24856-v1.0-hybrid gene12341-v1.0-hybrid gene28500-v1.0-hybrid gene03851-v1.0-hybrid gene10973-v1.0-hybrid gene05847-v1.0-hybrid gene24951-v1.0-hybrid gene20532-v1.0-hybrid gene28857-v1.0-hybrid gene30375-v1.0-hybrid gene09148-v1.0-hybrid gene12980-v1.0-hybrid gene08171-v1.0-hybrid gene02472-v1.0-hybrid gene28095-v1.0-hybrid
gene30616-v1.0-hybrid gene31429-v1.0-hybrid gene03198-v1.0-hybrid gene13818-v1.0-hybrid gene14953-v1.0-hybrid gene03291-v1.0-hybrid gene12923-v1.0-hybrid gene03862-v1.0-hybrid gene02528-v1.0-hybrid gene10724-v1.0-hybrid gene12540-v1.0-hybrid gene08875-v1.0-hybrid gene18807-v1.0-hybrid gene15280-v1.0-hybrid gene20000-v1.0-hybrid gene16263-v1.0-hybrid gene31925-v1.0-hybrid gene09133-v1.0-hybrid gene09944-v1.0-hybrid gene09474-v1.0-hybrid gene15603-v1.0-hybrid gene22422-v1.0-hybrid gene34963-v1.0-hybrid gene18492-v1.0-hybrid gene27695-v1.0-hybrid
gene29568-v1.0-hybrid gene30259-v1.0-hybrid gene30101-v1.0-hybrid gene26180-v1.0-hybrid gene16573-v1.0-hybrid gene26269-v1.0-hybrid gene02055-v1.0-hybrid gene30198-v1.0-hybrid gene34622-v1.0-hybrid gene21919-v1.0-hybrid gene12990-v1.0-hybrid gene00993-v1.0-hybrid gene31135-v1.0-hybrid gene05330-v1.0-hybrid gene16414-v1.0-hybrid gene11407-v1.0-hybrid gene28660-v1.0-hybrid gene13401-v1.0-hybrid gene21139-v1.0-hybrid gene11779-v1.0-hybrid gene07935-v1.0-hybrid gene28093-v1.0-hybrid gene27444-v1.0-hybrid gene00546-v1.0-hybrid gene13180-v1.0-hybrid
gene29790-v1.0-hybrid gene22646-v1.0-hybrid gene06065-v1.0-hybrid gene08022-v1.0-hybrid gene26945-v1.0-hybrid gene28056-v1.0-hybrid gene20876-v1.0-hybrid gene18450-v1.0-hybrid gene01512-v1.0-hybrid gene25031-v1.0-hybrid gene20925-v1.0-hybrid gene00613-v1.0-hybrid gene29026-v1.0-hybrid gene25088-v1.0-hybrid gene16816-v1.0-hybrid gene33423-v1.0-hybrid gene00627-v1.0-hybrid gene06385-v1.0-hybrid gene25802-v1.0-hybrid gene01762-v1.0-hybrid gene30277-v1.0-hybrid gene34672-v1.0-hybrid gene10664-v1.0-hybrid gene00568-v1.0-hybrid gene31941-v1.0-hybrid
gene22989-v1.0-hybrid gene05324-v1.0-hybrid gene02411-v1.0-hybrid gene31266-v1.0-hybrid gene27397-v1.0-hybrid gene25320-v1.0-hybrid gene09156-v1.0-hybrid gene11447-v1.0-hybrid gene11628-v1.0-hybrid gene22211-v1.0-hybrid gene32229-v1.0-hybrid gene06298-v1.0-hybrid gene25042-v1.0-hybrid gene08423-v1.0-hybrid gene12146-v1.0-hybrid gene31331-v1.0-hybrid gene16381-v1.0-hybrid gene01603-v1.0-hybrid gene14985-v1.0-hybrid gene24797-v1.0-hybrid gene29664-v1.0-hybrid gene12039-v1.0-hybrid gene20309-v1.0-hybrid gene30023-v1.0-hybrid gene07786-v1.0-hybrid
gene10580-v1.0-hybrid gene23586-v1.0-hybrid gene06024-v1.0-hybrid gene16022-v1.0-hybrid gene14483-v1.0-hybrid gene25436-v1.0-hybrid gene21074-v1.0-hybrid gene22487-v1.0-hybrid gene00132-v1.0-hybrid gene09649-v1.0-hybrid gene32651-v1.0-hybrid gene09540-v1.0-hybrid gene28747-v1.0-hybrid gene24483-v1.0-hybrid gene12678-v1.0-hybrid gene10948-v1.0-hybrid gene09285-v1.0-hybrid gene27267-v1.0-hybrid gene27916-v1.0-hybrid gene16582-v1.0-hybrid gene21455-v1.0-hybrid gene31530-v1.0-hybrid gene28204-v1.0-hybrid gene28575-v1.0-hybrid gene31372-v1.0-hybrid
gene16982-v1.0-hybrid gene30328-v1.0-hybrid gene23495-v1.0-hybrid gene18302-v1.0-hybrid gene08172-v1.0-hybrid gene25234-v1.0-hybrid gene11726-v1.0-hybrid gene30285-v1.0-hybrid gene30852-v1.0-hybrid gene27335-v1.0-hybrid gene04178-v1.0-hybrid gene23846-v1.0-hybrid gene06877-v1.0-hybrid gene17078-v1.0-hybrid gene33960-v1.0-hybrid gene34316-v1.0-hybrid gene00404-v1.0-hybrid gene08287-v1.0-hybrid gene27022-v1.0-hybrid gene16857-v1.0-hybrid gene13428-v1.0-hybrid gene08019-v1.0-hybrid gene28128-v1.0-hybrid gene30937-v1.0-hybrid gene10775-v1.0-hybrid
gene03174-v1.0-hybrid gene26265-v1.0-hybrid gene08564-v1.0-hybrid gene16543-v1.0-hybrid gene21942-v1.0-hybrid gene20406-v1.0-hybrid gene08817-v1.0-hybrid gene15816-v1.0-hybrid gene00945-v1.0-hybrid gene05251-v1.0-hybrid gene34163-v1.0-hybrid gene05100-v1.0-hybrid gene05749-v1.0-hybrid gene07563-v1.0-hybrid gene18780-v1.0-hybrid gene31881-v1.0-hybrid gene25571-v1.0-hybrid gene15223-v1.0-hybrid gene21459-v1.0-hybrid gene34943-v1.0-hybrid gene35140-v1.0-hybrid gene03880-v1.0-hybrid gene01057-v1.0-hybrid gene23759-v1.0-hybrid gene09109-v1.0-hybrid
gene16064-v1.0-hybrid gene32185-v1.0-hybrid gene25540-v1.0-hybrid gene28739-v1.0-hybrid gene29699-v1.0-hybrid gene17474-v1.0-hybrid gene19779-v1.0-hybrid gene29422-v1.0-hybrid gene30837-v1.0-hybrid gene21438-v1.0-hybrid gene05050-v1.0-hybrid gene25640-v1.0-hybrid gene26219-v1.0-hybrid gene10554-v1.0-hybrid gene21983-v1.0-hybrid gene27356-v1.0-hybrid gene26351-v1.0-hybrid gene12036-v1.0-hybrid gene32352-v1.0-hybrid gene05893-v1.0-hybrid gene12867-v1.0-hybrid gene19205-v1.0-hybrid gene01389-v1.0-hybrid gene00952-v1.0-hybrid gene04778-v1.0-hybrid
gene30353-v1.0-hybrid gene10412-v1.0-hybrid gene32528-v1.0-hybrid gene06721-v1.0-hybrid gene34176-v1.0-hybrid gene29493-v1.0-hybrid gene25976-v1.0-hybrid gene06457-v1.0-hybrid gene03048-v1.0-hybrid gene35157-v1.0-hybrid gene06175-v1.0-hybrid gene22398-v1.0-hybrid gene05098-v1.0-hybrid gene11297-v1.0-hybrid gene06817-v1.0-hybrid gene25217-v1.0-hybrid gene10976-v1.0-hybrid gene29154-v1.0-hybrid gene22023-v1.0-hybrid gene21526-v1.0-hybrid gene23461-v1.0-hybrid gene20247-v1.0-hybrid gene28971-v1.0-hybrid gene27235-v1.0-hybrid gene23965-v1.0-hybrid
gene26719-v1.0-hybrid gene17293-v1.0-hybrid gene17700-v1.0-hybrid gene08608-v1.0-hybrid gene32042-v1.0-hybrid gene00473-v1.0-hybrid gene02544-v1.0-hybrid gene15907-v1.0-hybrid gene05046-v1.0-hybrid gene21732-v1.0-hybrid gene24526-v1.0-hybrid gene08897-v1.0-hybrid gene30480-v1.0-hybrid gene06477-v1.0-hybrid gene11806-v1.0-hybrid gene24625-v1.0-hybrid gene10033-v1.0-hybrid gene01208-v1.0-hybrid gene15954-v1.0-hybrid gene13939-v1.0-hybrid gene12442-v1.0-hybrid gene06018-v1.0-hybrid gene34032-v1.0-hybrid gene32639-v1.0-hybrid gene32277-v1.0-hybrid
gene13836-v1.0-hybrid gene12720-v1.0-hybrid gene09854-v1.0-hybrid gene13901-v1.0-hybrid gene18190-v1.0-hybrid gene22720-v1.0-hybrid gene27209-v1.0-hybrid gene34399-v1.0-hybrid gene02022-v1.0-hybrid gene09535-v1.0-hybrid gene34014-v1.0-hybrid gene11792-v1.0-hybrid gene09898-v1.0-hybrid gene03639-v1.0-hybrid gene01855-v1.0-hybrid gene22860-v1.0-hybrid gene14840-v1.0-hybrid gene15959-v1.0-hybrid gene21648-v1.0-hybrid gene16009-v1.0-hybrid gene03646-v1.0-hybrid gene34184-v1.0-hybrid gene18800-v1.0-hybrid gene06633-v1.0-hybrid gene15761-v1.0-hybrid
gene27748-v1.0-hybrid gene06439-v1.0-hybrid gene06869-v1.0-hybrid gene28433-v1.0-hybrid gene15334-v1.0-hybrid gene18071-v1.0-hybrid gene35150-v1.0-hybrid gene08248-v1.0-hybrid gene31682-v1.0-hybrid gene18503-v1.0-hybrid gene16061-v1.0-hybrid gene01488-v1.0-hybrid gene28504-v1.0-hybrid gene30510-v1.0-hybrid gene27032-v1.0-hybrid gene18379-v1.0-hybrid gene17863-v1.0-hybrid gene17473-v1.0-hybrid gene13968-v1.0-hybrid gene28358-v1.0-hybrid gene23796-v1.0-hybrid gene14425-v1.0-hybrid gene15752-v1.0-hybrid gene15997-v1.0-hybrid gene06600-v1.0-hybrid
gene08477-v1.0-hybrid gene11855-v1.0-hybrid gene05067-v1.0-hybrid gene00437-v1.0-hybrid gene17460-v1.0-hybrid gene23908-v1.0-hybrid gene10640-v1.0-hybrid gene23563-v1.0-hybrid gene28192-v1.0-hybrid gene20443-v1.0-hybrid gene02506-v1.0-hybrid gene24339-v1.0-hybrid gene14555-v1.0-hybrid gene05360-v1.0-hybrid gene05677-v1.0-hybrid gene27237-v1.0-hybrid gene11112-v1.0-hybrid gene23129-v1.0-hybrid gene04957-v1.0-hybrid gene24930-v1.0-hybrid gene20389-v1.0-hybrid gene25542-v1.0-hybrid gene24560-v1.0-hybrid gene15628-v1.0-hybrid gene01362-v1.0-hybrid
gene06523-v1.0-hybrid gene29954-v1.0-hybrid gene07891-v1.0-hybrid gene12167-v1.0-hybrid gene28800-v1.0-hybrid gene19815-v1.0-hybrid gene14896-v1.0-hybrid gene01646-v1.0-hybrid gene10332-v1.0-hybrid gene03888-v1.0-hybrid gene22314-v1.0-hybrid gene07461-v1.0-hybrid gene14032-v1.0-hybrid gene09482-v1.0-hybrid gene13351-v1.0-hybrid gene20759-v1.0-hybrid gene23505-v1.0-hybrid gene16587-v1.0-hybrid gene14040-v1.0-hybrid gene00090-v1.0-hybrid gene34247-v1.0-hybrid gene08805-v1.0-hybrid gene18653-v1.0-hybrid gene03264-v1.0-hybrid gene00190-v1.0-hybrid
gene27541-v1.0-hybrid gene05064-v1.0-hybrid gene24468-v1.0-hybrid gene10292-v1.0-hybrid gene00417-v1.0-hybrid gene17060-v1.0-hybrid gene23737-v1.0-hybrid gene06560-v1.0-hybrid gene10563-v1.0-hybrid gene25756-v1.0-hybrid gene11966-v1.0-hybrid gene13060-v1.0-hybrid gene01162-v1.0-hybrid gene13849-v1.0-hybrid gene01861-v1.0-hybrid gene02545-v1.0-hybrid gene25332-v1.0-hybrid gene14401-v1.0-hybrid gene10393-v1.0-hybrid gene22758-v1.0-hybrid gene16408-v1.0-hybrid gene02684-v1.0-hybrid gene17185-v1.0-hybrid gene05454-v1.0-hybrid gene10812-v1.0-hybrid
gene01248-v1.0-hybrid gene09534-v1.0-hybrid gene11018-v1.0-hybrid gene18828-v1.0-hybrid gene24779-v1.0-hybrid gene23604-v1.0-hybrid gene23942-v1.0-hybrid gene31570-v1.0-hybrid gene04827-v1.0-hybrid gene04374-v1.0-hybrid gene27437-v1.0-hybrid gene32019-v1.0-hybrid gene00542-v1.0-hybrid gene29632-v1.0-hybrid gene11080-v1.0-hybrid gene21026-v1.0-hybrid gene23676-v1.0-hybrid gene08501-v1.0-hybrid gene19914-v1.0-hybrid gene12803-v1.0-hybrid gene02491-v1.0-hybrid gene28456-v1.0-hybrid gene21310-v1.0-hybrid gene28998-v1.0-hybrid gene03373-v1.0-hybrid
gene07493-v1.0-hybrid gene23072-v1.0-hybrid gene02489-v1.0-hybrid gene00848-v1.0-hybrid gene10073-v1.0-hybrid gene06894-v1.0-hybrid gene29890-v1.0-hybrid gene10256-v1.0-hybrid gene34475-v1.0-hybrid gene14026-v1.0-hybrid gene13776-v1.0-hybrid gene14174-v1.0-hybrid gene14274-v1.0-hybrid gene30776-v1.0-hybrid gene35156-v1.0-hybrid gene31445-v1.0-hybrid gene11748-v1.0-hybrid gene10979-v1.0-hybrid gene35198-v1.0-hybrid gene29091-v1.0-hybrid gene09560-v1.0-hybrid gene29327-v1.0-hybrid gene21214-v1.0-hybrid gene21879-v1.0-hybrid gene21307-v1.0-hybrid
gene18182-v1.0-hybrid gene10241-v1.0-hybrid gene03431-v1.0-hybrid gene03349-v1.0-hybrid gene02129-v1.0-hybrid gene16269-v1.0-hybrid gene24823-v1.0-hybrid gene07808-v1.0-hybrid gene05994-v1.0-hybrid gene30706-v1.0-hybrid gene04288-v1.0-hybrid gene12343-v1.0-hybrid gene10949-v1.0-hybrid gene07566-v1.0-hybrid gene10090-v1.0-hybrid gene11012-v1.0-hybrid gene21819-v1.0-hybrid gene25381-v1.0-hybrid gene19979-v1.0-hybrid gene26159-v1.0-hybrid gene01477-v1.0-hybrid gene16465-v1.0-hybrid gene30511-v1.0-hybrid gene20007-v1.0-hybrid gene08217-v1.0-hybrid
gene21447-v1.0-hybrid gene24219-v1.0-hybrid gene25717-v1.0-hybrid gene29880-v1.0-hybrid gene16487-v1.0-hybrid gene28661-v1.0-hybrid gene25198-v1.0-hybrid gene24108-v1.0-hybrid gene00825-v1.0-hybrid gene17938-v1.0-hybrid gene31819-v1.0-hybrid gene30739-v1.0-hybrid gene01856-v1.0-hybrid gene27019-v1.0-hybrid gene12764-v1.0-hybrid gene27626-v1.0-hybrid gene10166-v1.0-hybrid gene13002-v1.0-hybrid gene09411-v1.0-hybrid gene04551-v1.0-hybrid gene27345-v1.0-hybrid gene15154-v1.0-hybrid gene17504-v1.0-hybrid gene35217-v1.0-hybrid gene30832-v1.0-hybrid
gene16250-v1.0-hybrid gene08863-v1.0-hybrid gene32106-v1.0-hybrid gene04883-v1.0-hybrid gene04466-v1.0-hybrid gene16112-v1.0-hybrid gene32547-v1.0-hybrid gene16630-v1.0-hybrid gene01947-v1.0-hybrid gene06023-v1.0-hybrid gene03570-v1.0-hybrid gene29153-v1.0-hybrid gene22194-v1.0-hybrid gene04983-v1.0-hybrid gene03924-v1.0-hybrid gene10662-v1.0-hybrid gene08808-v1.0-hybrid gene10977-v1.0-hybrid gene16434-v1.0-hybrid gene25274-v1.0-hybrid gene00340-v1.0-hybrid gene04375-v1.0-hybrid gene24059-v1.0-hybrid gene29193-v1.0-hybrid gene06637-v1.0-hybrid
gene01508-v1.0-hybrid gene07829-v1.0-hybrid gene16794-v1.0-hybrid gene23562-v1.0-hybrid gene31608-v1.0-hybrid gene29301-v1.0-hybrid gene08333-v1.0-hybrid gene34366-v1.0-hybrid gene26448-v1.0-hybrid gene25575-v1.0-hybrid gene15228-v1.0-hybrid gene00236-v1.0-hybrid gene10204-v1.0-hybrid gene19519-v1.0-hybrid gene18350-v1.0-hybrid gene30191-v1.0-hybrid gene00915-v1.0-hybrid gene07395-v1.0-hybrid gene03309-v1.0-hybrid gene31041-v1.0-hybrid gene24222-v1.0-hybrid gene10098-v1.0-hybrid gene31882-v1.0-hybrid gene34471-v1.0-hybrid gene17042-v1.0-hybrid
gene30828-v1.0-hybrid gene26538-v1.0-hybrid gene23049-v1.0-hybrid gene27864-v1.0-hybrid gene22118-v1.0-hybrid gene07899-v1.0-hybrid gene27740-v1.0-hybrid gene20258-v1.0-hybrid gene02140-v1.0-hybrid gene01778-v1.0-hybrid gene15300-v1.0-hybrid gene13047-v1.0-hybrid gene14527-v1.0-hybrid gene16922-v1.0-hybrid gene10679-v1.0-hybrid gene20696-v1.0-hybrid gene24690-v1.0-hybrid gene27698-v1.0-hybrid gene34690-v1.0-hybrid gene09664-v1.0-hybrid gene11580-v1.0-hybrid gene29922-v1.0-hybrid gene32231-v1.0-hybrid gene12801-v1.0-hybrid gene20931-v1.0-hybrid
gene14416-v1.0-hybrid gene04397-v1.0-hybrid gene24158-v1.0-hybrid gene16413-v1.0-hybrid gene32256-v1.0-hybrid gene16355-v1.0-hybrid gene13704-v1.0-hybrid gene16924-v1.0-hybrid gene27031-v1.0-hybrid gene24599-v1.0-hybrid gene02268-v1.0-hybrid gene11013-v1.0-hybrid gene08223-v1.0-hybrid gene20481-v1.0-hybrid gene18944-v1.0-hybrid gene24722-v1.0-hybrid gene23352-v1.0-hybrid gene17978-v1.0-hybrid gene17549-v1.0-hybrid gene27712-v1.0-hybrid gene19571-v1.0-hybrid gene28220-v1.0-hybrid gene20244-v1.0-hybrid gene01563-v1.0-hybrid gene33932-v1.0-hybrid
gene19821-v1.0-hybrid gene09561-v1.0-hybrid gene32652-v1.0-hybrid gene23004-v1.0-hybrid gene23597-v1.0-hybrid gene01470-v1.0-hybrid gene16805-v1.0-hybrid gene06508-v1.0-hybrid gene24854-v1.0-hybrid gene34546-v1.0-hybrid gene21938-v1.0-hybrid gene09110-v1.0-hybrid gene28228-v1.0-hybrid gene31014-v1.0-hybrid gene34558-v1.0-hybrid gene13385-v1.0-hybrid gene30627-v1.0-hybrid gene03362-v1.0-hybrid gene01558-v1.0-hybrid gene03872-v1.0-hybrid gene14788-v1.0-hybrid gene10013-v1.0-hybrid gene33837-v1.0-hybrid gene17086-v1.0-hybrid gene04377-v1.0-hybrid
gene06636-v1.0-hybrid gene28511-v1.0-hybrid gene29709-v1.0-hybrid gene01285-v1.0-hybrid gene30445-v1.0-hybrid gene05620-v1.0-hybrid gene32264-v1.0-hybrid gene30521-v1.0-hybrid gene06152-v1.0-hybrid gene13997-v1.0-hybrid gene17960-v1.0-hybrid gene11383-v1.0-hybrid gene04326-v1.0-hybrid gene12488-v1.0-hybrid gene11276-v1.0-hybrid gene31763-v1.0-hybrid gene20390-v1.0-hybrid gene10627-v1.0-hybrid gene06893-v1.0-hybrid gene31180-v1.0-hybrid gene17115-v1.0-hybrid gene05010-v1.0-hybrid gene03136-v1.0-hybrid gene24284-v1.0-hybrid gene18062-v1.0-hybrid
gene26306-v1.0-hybrid gene27275-v1.0-hybrid gene23545-v1.0-hybrid gene00699-v1.0-hybrid gene21003-v1.0-hybrid gene30890-v1.0-hybrid gene04387-v1.0-hybrid gene32224-v1.0-hybrid gene08487-v1.0-hybrid gene19919-v1.0-hybrid gene11951-v1.0-hybrid gene26700-v1.0-hybrid gene12211-v1.0-hybrid gene12459-v1.0-hybrid gene00767-v1.0-hybrid gene09533-v1.0-hybrid gene06509-v1.0-hybrid gene03300-v1.0-hybrid gene31277-v1.0-hybrid gene26046-v1.0-hybrid gene31292-v1.0-hybrid gene30290-v1.0-hybrid gene30836-v1.0-hybrid gene28429-v1.0-hybrid gene05919-v1.0-hybrid
gene11509-v1.0-hybrid gene08367-v1.0-hybrid gene18342-v1.0-hybrid gene01220-v1.0-hybrid gene17168-v1.0-hybrid gene20614-v1.0-hybrid gene08006-v1.0-hybrid gene25675-v1.0-hybrid gene12022-v1.0-hybrid gene12723-v1.0-hybrid gene27303-v1.0-hybrid gene26870-v1.0-hybrid gene16386-v1.0-hybrid gene09056-v1.0-hybrid gene21803-v1.0-hybrid gene11322-v1.0-hybrid gene34434-v1.0-hybrid gene23656-v1.0-hybrid gene27670-v1.0-hybrid gene03581-v1.0-hybrid gene02305-v1.0-hybrid gene27928-v1.0-hybrid gene12576-v1.0-hybrid gene27722-v1.0-hybrid gene13064-v1.0-hybrid
gene22241-v1.0-hybrid gene21615-v1.0-hybrid gene26302-v1.0-hybrid gene31736-v1.0-hybrid gene32163-v1.0-hybrid gene13588-v1.0-hybrid gene02457-v1.0-hybrid gene09823-v1.0-hybrid gene23057-v1.0-hybrid gene12033-v1.0-hybrid gene34218-v1.0-hybrid gene12319-v1.0-hybrid gene02001-v1.0-hybrid gene20597-v1.0-hybrid gene09240-v1.0-hybrid gene03080-v1.0-hybrid gene31942-v1.0-hybrid gene12438-v1.0-hybrid gene13661-v1.0-hybrid gene20790-v1.0-hybrid gene19548-v1.0-hybrid gene14296-v1.0-hybrid gene31849-v1.0-hybrid gene15892-v1.0-hybrid gene26920-v1.0-hybrid
gene16013-v1.0-hybrid gene05223-v1.0-hybrid gene05779-v1.0-hybrid gene29791-v1.0-hybrid gene03572-v1.0-hybrid gene04234-v1.0-hybrid gene22850-v1.0-hybrid gene17862-v1.0-hybrid gene12768-v1.0-hybrid gene29195-v1.0-hybrid gene12517-v1.0-hybrid gene00403-v1.0-hybrid gene31401-v1.0-hybrid gene29146-v1.0-hybrid gene22791-v1.0-hybrid gene25852-v1.0-hybrid gene01874-v1.0-hybrid gene21212-v1.0-hybrid gene09715-v1.0-hybrid gene07866-v1.0-hybrid gene14933-v1.0-hybrid gene18584-v1.0-hybrid gene13264-v1.0-hybrid gene20236-v1.0-hybrid gene14794-v1.0-hybrid
gene32560-v1.0-hybrid gene19473-v1.0-hybrid gene03578-v1.0-hybrid gene09139-v1.0-hybrid gene31489-v1.0-hybrid gene28600-v1.0-hybrid gene16859-v1.0-hybrid gene14005-v1.0-hybrid gene26250-v1.0-hybrid gene04931-v1.0-hybrid gene20692-v1.0-hybrid gene13869-v1.0-hybrid gene32455-v1.0-hybrid gene24753-v1.0-hybrid gene22352-v1.0-hybrid gene30586-v1.0-hybrid gene13444-v1.0-hybrid gene17950-v1.0-hybrid gene02267-v1.0-hybrid gene03256-v1.0-hybrid gene19831-v1.0-hybrid gene05038-v1.0-hybrid gene19654-v1.0-hybrid gene25192-v1.0-hybrid gene34240-v1.0-hybrid
gene27221-v1.0-hybrid gene04337-v1.0-hybrid gene08246-v1.0-hybrid gene25394-v1.0-hybrid gene00589-v1.0-hybrid gene29572-v1.0-hybrid gene01234-v1.0-hybrid gene05977-v1.0-hybrid gene17501-v1.0-hybrid gene14297-v1.0-hybrid gene28038-v1.0-hybrid gene17729-v1.0-hybrid gene29223-v1.0-hybrid gene25603-v1.0-hybrid gene05383-v1.0-hybrid gene03529-v1.0-hybrid gene29251-v1.0-hybrid gene08741-v1.0-hybrid gene26509-v1.0-hybrid gene10109-v1.0-hybrid gene01194-v1.0-hybrid gene10819-v1.0-hybrid gene28776-v1.0-hybrid gene28372-v1.0-hybrid gene05261-v1.0-hybrid
gene16970-v1.0-hybrid gene26323-v1.0-hybrid gene05700-v1.0-hybrid gene29417-v1.0-hybrid gene23207-v1.0-hybrid gene22184-v1.0-hybrid gene30587-v1.0-hybrid gene14254-v1.0-hybrid gene11648-v1.0-hybrid gene07928-v1.0-hybrid gene22322-v1.0-hybrid gene25912-v1.0-hybrid gene29760-v1.0-hybrid gene20435-v1.0-hybrid gene06623-v1.0-hybrid gene29056-v1.0-hybrid

Regulon: gene27021-v1.0-hybrid targets
